MapMan bin: Protein homeostasis > protein quality control > smallHsp holdase chaperone activities > class-C-III protein
Species: Davidia involucrata
Database: MapMan bin assignment (PLAZA 5.0)
Identifier: 19.1.8.3
Parent bin: Protein homeostasis > protein quality control > smallHsp holdase chaperone activities

Genes assigned to this bin (1):
- Dinv37836
